A KEGG organism pathway
Organism: Virgibacillus natechei (Prokaryotes > Bacteria > Bacilli > Virgibacillus)
Derived from the reference map by orthology, which does not show that the pathway is active here.
Only part of this genome's gene assignments is listed here.

Genes
- dnaK (OLD84_11150): molecular chaperone DnaK [K04043]
- groL (OLD84_04760): chaperonin GroEL [K04077; EC 5.6.1.7]

Name of this pathway: Integrated stress response (ISR) signaling pathway - Virgibacillus natechei
KEGG pathway vnt04156
Class: Cellular Processes > Cell growth and death
